A KEGG organism pathway
Organism: Enterococcus dispar (Prokaryotes > Bacteria > Bacilli > Enterococcus)
The steps and any description are KEGG's general ones. This genome's genes are matched to them by orthology.

Reactions:
- D-Fructose 6-phosphate <=> D-Mannose 6-phosphate. D-Mannose 6-phosphate <=> D-Fructose 6-phosphate (R00772, EC 5.3.1.8). Catalysed by mannose-6-phosphate isomerase: manA (PML78_05545).
- D-Fructose => D-Fructose 6-phosphate. ATP + D-Fructose <=> ADP + D-Fructose 6-phosphate (R00760, EC 2.7.1.4). Catalysed by fructokinase: PML78_06200, PML78_08020.
- D-Fructose 6-phosphate => D-Fructose 1,6-bisphosphate. ATP + D-Fructose 6-phosphate <=> ADP + D-Fructose 1,6-bisphosphate (R00756, EC 2.7.1.11). Catalysed by 6-phosphofructokinase 1: pfkA (PML78_12760).
- D-Fructose 1,6-bisphosphate => D-Fructose 6-phosphate. D-Fructose 1,6-bisphosphate + H2O <=> D-Fructose 6-phosphate + Orthophosphate (R00762, EC 3.1.3.11). Catalysed by fructose-1,6-bisphosphatase III: PML78_05605.
- D-Fructose 1,6-bisphosphate <=> D-Glyceraldehyde 3-phosphate. D-Fructose 1,6-bisphosphate <=> Glycerone phosphate + D-Glyceraldehyde 3-phosphate (R01068, EC 4.1.2.13). Catalysed by fructose-bisphosphate aldolase, class II: PML78_04335.
- D-Glyceraldehyde 3-phosphate <=> Glycerone phosphate (R01015, EC 5.3.1.1). Catalysed by triosephosphate isomerase (TIM): tpiA (PML78_11735).
- D-Fructose 1-phosphate <=> Glycerone phosphate + D-Glyceraldehyde (R02568, EC 4.1.2.13). Catalysed by fructose-bisphosphate aldolase, class II: PML78_04335.
- D-Fructose 1-phosphate => D-Fructose 1,6-bisphosphate. ATP + D-Fructose 1-phosphate <=> ADP + D-Fructose 1,6-bisphosphate (R13203, EC 2.7.1.56). Catalysed by 1-phosphofructokinase: pfkB (PML78_00860).
- D-Fructose => D-Fructose 1-phosphate. Protein N(pi)-phospho-L-histidine + D-Fructose <=> Protein histidine + D-Fructose 1-phosphate (R03232, EC 2.7.1.202). Catalysed by fructose PTS system EIIA component: PML78_04995; fructose PTS system EIIBC or EIIC component: PML78_00855.
- D-Mannose => D-Mannose 6-phosphate. Protein N(pi)-phospho-L-histidine + D-Mannose <=> Protein histidine + D-Mannose 6-phosphate (R02630, EC 2.7.1.191). Catalysed by mannose PTS system EIIAB component: PML78_03600, PML78_03605; mannose PTS system EIIC component: PML78_03595, PML78_07280; mannose PTS system EIID component: PML78_03590, PML78_07275.
- D-Sorbitol => Sorbitol 6-phosphate. Protein N(pi)-phospho-L-histidine + D-Sorbitol <=> Protein histidine + Sorbitol 6-phosphate (R05820, EC 2.7.1.198). Catalysed by glucitol/sorbitol PTS system EIIA component: PML78_05620.

This pathway is Fructose and mannose metabolism - Enterococcus dispar.
KEGG pathway eds00051
Class: Metabolism > Carbohydrate metabolism
